Organism: Neolewinella litorea. Proteins placed by automatic annotation (unreviewed entries).

Sub-pathway: L-kynurenine from L-tryptophan
Step 1 of 2: tryptophan 2,3-dioxygenase (EC 1.13.11.11). Genes: kynA (E4021_17365, A0A4S4N662)
  L-tryptophan + O2 = N-formyl-L-kynurenine [RHEA:24536]

Pathway: L-tryptophan degradation via kynurenine pathway (amino-acid degradation) in Neolewinella litorea.
